Lipid IV(A) biosynthesis in Kozakia baliensis

Class: Glycolipid biosynthesis. Proteins placed by automatic annotation (unreviewed entries).

Sub-pathway: lipid IV(A) from (3R)-3-hydroxytetradecanoyl-[acyl-carrier-protein] and UDP-N-acetyl-alpha-D-glucosamine
Step 1 of 6: acyl-[acyl-carrier-protein]--UDP-N-acetylglucosamine O-acyltransferase (EC 2.3.1.129). Genes: lpxA (A0U89_03380, A0A1D8URR0)
  a (3R)-hydroxyacyl-[ACP] + UDP-N-acetyl-alpha-D-glucosamine = a UDP-3-O-[(3R)-3-hydroxyacyl]-N-acetyl-alpha-D-glucosamine + holo-[ACP] [RHEA:67812]
Step 2 of 6: UDP-3-O-acyl-N-acetylglucosamine deacetylase (EC 3.5.1.108). Genes: lpxC (A0U89_08305, A0A1D8UU26)
  a UDP-3-O-[(3R)-3-hydroxyacyl]-N-acetyl-alpha-D-glucosamine + H2O = a UDP-3-O-[(3R)-3-hydroxyacyl]-alpha-D-glucosamine + acetate [RHEA:67816]
Step 6 of 6: tetraacyldisaccharide 4'-kinase (EC 2.7.1.130). Genes: lpxK (A0U89_04380, A0A1D8USL2)
  a lipid A disaccharide + ATP = a lipid IVA + ADP + H(+) [RHEA:67840]
